Metabolic network seed_Seed85962_1 of Helicobacter pylori (strain ATCC 700392 / 26695) (Campylobacter pylori): one group of reactions.

- 2-Phospho-4-(cytidine 5'-diphospho)-2-C-methyl-D-erythritol CMP-lyase (cyclizing) (rxn03910): CMP + 2-C-methyl-D-erythritol 2,4-cyclic diphosphate <=> 4-CDP-2-C-methyl-D-erythritol 2-phosphate [cytoplasm]. Genes: peg.1007

Group: Lyases: phosphorus-oxygen lyases (EC 4.6)
